FMN biosynthesis in Actinocatenispora sera

Class: Cofactor biosynthesis. Proteins placed by automatic annotation (unreviewed entries).

Sub-pathway: FMN from riboflavin (ATP route)
Step 1 of 1: riboflavin kinase (EC 2.7.1.26); FAD synthase (EC 2.7.7.2). Genes: Asera_51120 (A0A810L672)
  riboflavin + ATP = FMN + ADP + H(+) [RHEA:14357]
  FMN + ATP + H(+) = FAD + diphosphate [RHEA:17237]
